spermine and spermidine degradation I

Organism: Triticum urartu
Source: WheataCyc enzyme list, placed on PMN pathways by enzyme name (computationally predicted pathway/genome database)

Identifier: PWY-6117
Synonyms: polyamine degradation I
Pathway class: Spermine and Spermidine Degradation
Expected taxonomic range: Opisthokonta; Apicomplexa
References: PMID 13678416, 16756494, 15221502, 17371265

Summary (from the reference record of this pathway):
General Background Polyamines such as spermine and spermidine are required for normal cellular function through their interaction with cellular macromolecules. They are critical regulators of cell growth, differentiation and death. Their metabolism is complex and many mechanisms regulate their levels to maintain polyamine homeostasis, including transcriptional, translational and post-translational regulation. Polyamine research has been of particular interest in the development of drugs to treat parasitic infections and cancer. Polyamines are found in all forms of life with the exception of the Methanobacteriales and Halobacteriales orders of archaea. In eukaryotic cells, the three polyamines spermine, spermidine and putrescine are biosynthesized from L-arginine (via L-ornithine) and L-methionine (see pathways spermine biosynthesis, spermidine biosynthesis I and putrescine biosynthesis III). Their degradation has been described as a retroconversion (or counter-conversion) of the biosynthetic process. Reviewed in [PMID 13678416] and [PMID 16756494]. Also see putrescine degradation III. About This Pathway In mammalian cells, the main mechanism for spermine and spermidine degradation involves the use of acetyl-CoA to convert them to N1-acetylated derivatives in the cytosol (a rate-limiting, or regulatory step) controlled by the inducible enzyme spermidine/spermine N1-acetyltransferase. This is followed by oxidation of the N1-acetylated derivatives in perosxisomes by a peroxisomal polyamine oxidase that has a preference for acetylated substrates. In addition, a cytosolic spermine oxidase degrades spermine to spermidine. The 3-aminopropanal formed in this reaction is an intermediate in β-alanine biosynthesis (see β-alanine biosynthesis I and β-alanine biosynthesis). The metabolic fate of 3-acetamidopropanal is unclear, although it may be metabolized within peroxisomes by aldehyde and alcohol dehydrogenases and may give rise to β-alanine via EC 3.5.1.21 (reviewed in [PMID 15221502]). Hydrogen peroxide may be degraded by peroxisomal catalase. In addition to their retroconversion to spermidine or putrescine, the N1-acetylated derivatives are also be exported from normal cells into the extracellular environment, as is putrescine. However, they are found in high concentration inside cancer cells, which links altered polyamine metabolism with carcinogenesis. This is an active field of research. The direct conversion of spermine to spermidine without acetylation, via spermine oxidase, is a more recent discovery and its significance to polyamine metabolism is under investigation. Reviewed in [PMID 13678416, 16756494] and [PMID 17371265].

Reactions in order:
1. acetyl-CoA + spermine => N1-acetylspermine + coenzyme A + H+ (EC 2.3.1.57; RXN-9939)
   no enzyme is linked to this step in the database
2. N1-acetylspermine + dioxygen + H2O => spermidine + 3-acetamidopropanal + hydrogen peroxide (EC 1.5.3.13; RXN-9940)
   enzyme: N1-acetylspermine oxidase, encoded by TuG1812G0700005749.01, TuG1812G0400003017.01, TuG1812S0002659700.01, TuG1812U0000273700.01, TuG1812G0600004195.01, TuG1812G0600004197.01
3. spermine + dioxygen + H2O => spermidine + 3-aminopropanal + hydrogen peroxide (EC 1.5.3.17, 1.5.3.16; RXN-9015)
   enzyme: spermine oxidase, encoded by TuG1812G0200004689.01, TuG1812G0400001064.01, TuG1812G0600000555.01, TuG1812G0200005116.01, TuG1812G0700003297.01, TuG1812G0700004111.01, TuG1812G0700005749.01, TuG1812S0000107500.01, TuG1812G0400003017.01, TuG1812S0002659700.01, TuG1812U0000273700.01, TuG1812G0300002967.01, TuG1812G0600004195.01, TuG1812G0600004197.01, TuG1812G0600004319.01
4. acetyl-CoA + spermidine => N1-acetylspermidine + H+ + coenzyme A (EC 2.3.1.57; SPERMACTRAN-RXN)
   no enzyme is linked to this step in the database
   follows step 2
5. N1-acetylspermidine + dioxygen + H2O => putrescine + 3-acetamidopropanal + hydrogen peroxide (EC 1.5.3.13, 1.5.3.17; RXN-12091)
   enzyme: N1-acetylspermidine oxidase, encoded by TuG1812G0200004689.01, TuG1812G0400001064.01, TuG1812G0600000555.01, TuG1812G0200005116.01, TuG1812G0700003297.01, TuG1812S0000107500.01, TuG1812G0300002967.01, TuG1812G0600004319.01

Genes (15): TuG1812G0700005749.01, TuG1812G0400003017.01, TuG1812S0002659700.01, TuG1812U0000273700.01, TuG1812G0600004195.01, TuG1812G0600004197.01, TuG1812G0200004689.01, TuG1812G0400001064.01, TuG1812G0600000555.01, TuG1812G0200005116.01, TuG1812G0700003297.01, TuG1812G0700004111.01, TuG1812S0000107500.01, TuG1812G0300002967.01, TuG1812G0600004319.01
